A KEGG organism pathway
Organism: Luteibacter flocculans (Prokaryotes > Bacteria > other Gammaproteobacteria > Luteibacter)
Derived from the reference map by orthology, which does not show that the pathway is active here.

Reactions
- 3-[(3aS,4S,5R,7aS)-5-Hydroxy-7a-methyl-1-oxooctahydro-1H-inden-4-yl]-3-oxopropanoyl-CoA => Acetyl-CoA + (3aS,4S,5R,7aS)-5-Hydroxy-7a-methyl-1-oxooctahydro-1H-indene-4-carboxyl-CoA. 3-[(3aS,4S,5R,7aS)-5-Hydroxy-7a-methyl-1-oxooctahydro-1H-inden-4-yl]-3-oxopropanoyl-CoA + CoA <=> (3aS,4S,5R,7aS)-5-Hydroxy-7a-methyl-1-oxooctahydro-1H-indene-4-carboxyl-CoA + Acetyl-CoA (R13479, EC 2.3.1.16). Catalysed by acetyl-CoA acyltransferase: IM816_09650.
- 9-Carboxy-6-methyl-3,7-dioxononanoyl-CoA => Acetyl-CoA + 7-Carboxy-4-methyl-5-oxoheptanoyl-CoA. 9-Carboxy-6-methyl-3,7-dioxononanoyl-CoA + CoA <=> 7-Carboxy-4-methyl-5-oxoheptanoyl-CoA + Acetyl-CoA (R13483, EC 2.3.1.16). Catalysed by acetyl-CoA acyltransferase: IM816_09650.
- 3,24-Dioxocholest-4-en-26-oyl-CoA => Propanoyl-CoA + 3-Oxochol-4-en-24-oyl-CoA. 3,24-Dioxocholest-4-en-26-oyl-CoA + CoA <=> 3-Oxochol-4-en-24-oyl-CoA + Propanoyl-CoA (R13467, EC 2.3.1.16). Catalysed by acetyl-CoA acyltransferase: IM816_09650.
- 3,22-Dioxochol-4-en-24-oyl-CoA => Acetyl-CoA + 3-Oxopregnene-20-carboxyl-CoA. 3,22-Dioxochol-4-en-24-oyl-CoA + CoA <=> 3-Oxopregnene-20-carboxyl-CoA + Acetyl-CoA (R13471, EC 2.3.1.16). Catalysed by acetyl-CoA acyltransferase: IM816_09650.

The pathway described above: Steroid degradation - Luteibacter flocculans
KEGG pathway lfl00984
Class: Metabolism > Xenobiotics biodegradation and metabolism
